Clusters of the STRING functional association network
Organism: Nicotiana tabacum

Arachidonic acid metabolism, and Plant mobile domain: LOC107760755, LOC107761033, LOC107766877, LOC107767457, LOC107769189, LOC107777011, LOC107777589, LOC107778859, LOC107779832, LOC107780469, LOC107781563, LOC107784699, LOC107787160, LOC107789668, LOC107791673, LOC107791739, LOC107793601, LOC107793914, LOC107794812, LOC107799908, LOC107800459, LOC107801102, LOC107802606, LOC107803345, LOC107804680, LOC107808976, LOC107809427, LOC107810410, LOC107811623, LOC107813819, LOC107814114, LOC107816717, LOC107820627, LOC107821771, LOC107824705, LOC107827557, LOC107828701, LOC107830343, LOC107831633, LOC107832724
Arachidonic acid metabolism, and Plant mobile domain: LOC107760755, LOC107761033, LOC107766877, LOC107767457, LOC107769189, LOC107777011, LOC107778859, LOC107779832, LOC107780469, LOC107781563, LOC107787160, LOC107789668, LOC107791673, LOC107791739, LOC107793601, LOC107793914, LOC107794812, LOC107799908, LOC107800459, LOC107801102, LOC107802606, LOC107803345, LOC107804680, LOC107808976, LOC107809427, LOC107810410, LOC107813819, LOC107814114, LOC107820627, LOC107821771, LOC107824705, LOC107827557, LOC107828701, LOC107830343, LOC107832724
Arachidonic acid metabolism, and Plant mobile domain: LOC107760755, LOC107761033, LOC107767457, LOC107769189, LOC107777011, LOC107778859, LOC107780469, LOC107781563, LOC107787160, LOC107791673, LOC107791739, LOC107793601, LOC107793914, LOC107794812, LOC107799908, LOC107800459, LOC107801102, LOC107802606, LOC107803345, LOC107804680, LOC107808976, LOC107809427, LOC107810410, LOC107813819, LOC107814114, LOC107820627, LOC107821771, LOC107824705, LOC107827557, LOC107828701
Arachidonic acid metabolism, and Protein MAINTENANCE OF MERISTEMS-like: LOC107760755, LOC107761033, LOC107767457, LOC107769189, LOC107777011, LOC107780469, LOC107781563, LOC107791673, LOC107791739, LOC107793601, LOC107793914, LOC107794812, LOC107799908, LOC107800459, LOC107802606, LOC107803345, LOC107804680, LOC107810410, LOC107813819, LOC107814114, LOC107820627, LOC107821771, LOC107824705, LOC107827557, LOC107828701
Arachidonic acid metabolism, and Plant mobile domain: LOC107760755, LOC107761033, LOC107767457, LOC107769189, LOC107777011, LOC107780469, LOC107781563, LOC107791673, LOC107791739, LOC107793601, LOC107793914, LOC107794812, LOC107799908, LOC107800459, LOC107810410, LOC107813819, LOC107820627, LOC107821771, LOC107827557, LOC107828701
Arachidonic acid metabolism: LOC107767457, LOC107769189, LOC107777011, LOC107780469, LOC107781563, LOC107793601, LOC107793914, LOC107794812, LOC107800459, LOC107810410, LOC107813819, LOC107820627, LOC107821771, LOC107827557, LOC107828701
Synthesis of Prostaglandins (PG) and Thromboxanes (TX), and Carbonyl reductase [NADPH] 1-like: LOC107767457, LOC107769189, LOC107781563, LOC107793601, LOC107793914, LOC107794812, LOC107810410, LOC107820627, LOC107827557, LOC107828701
Prostaglandin E synthase 2, and Co-chaperone protein p23-like: LOC107767457, LOC107793601, LOC107794812, LOC107827557, LOC107828701
Transcription factor, MADS-box: LOC107761745, LOC107761984, LOC107762718, LOC107762719, LOC107762873, LOC107764452, LOC107765071, LOC107765491, LOC107767334, LOC107767389, LOC107771289, LOC107771730, LOC107772874, LOC107773152, LOC107773975, LOC107775534, LOC107776641, LOC107778224, LOC107778833, LOC107780664, LOC107780637, LOC107780853, LOC107781806, LOC107786403, LOC107786683, LOC107790691, LOC107791657, LOC107792844, LOC107796287, LOC107796724, LOC107796914, LOC107797213, LOC107797730, LOC107797864, LOC107798702, LOC107802612, LOC107802986, LOC107804566, LOC107807723, LOC107809584, LOC107809585, LOC107811079, LOC107811420, LOC107816025, LOC107817389, LOC107817880, LOC107820472, LOC107820816, LOC107824247, LOC107826482, LOC107828188, LOC107828933, LOC107830580
Transcription factor, MADS-box: LOC107761745, LOC107762718, LOC107762873, LOC107765071, LOC107765491, LOC107767389, LOC107771289, LOC107771730, LOC107772874, LOC107773152, LOC107773975, LOC107775534, LOC107778224, LOC107778833, LOC107780664, LOC107780637, LOC107780853, LOC107781806, LOC107786403, LOC107786683, LOC107790691, LOC107791657, LOC107792844, LOC107796724, LOC107796914, LOC107797213, LOC107797730, LOC107797864, LOC107798702, LOC107802612, LOC107802986, LOC107804566, LOC107807723, LOC107809584, LOC107809585, LOC107811420, LOC107816025, LOC107817389, LOC107817880, LOC107820472, LOC107820816, LOC107824247, LOC107828188
MADS: LOC107765071, LOC107765491, LOC107767389, LOC107771289, LOC107771730, LOC107773152, LOC107773975, LOC107775534, LOC107778224, LOC107778833, LOC107780664, LOC107780637, LOC107780853, LOC107786403, LOC107786683, LOC107790691, LOC107791657, LOC107792844, LOC107796724, LOC107797213, LOC107797730, LOC107797864, LOC107802612, LOC107802986, LOC107804566, LOC107807723, LOC107809584, LOC107809585, LOC107811420, LOC107817389, LOC107817880, LOC107820472, LOC107820816, LOC107824247, LOC107828188
MADS SRF-like, and MADS: LOC107765071, LOC107765491, LOC107767389, LOC107771730, LOC107775534, LOC107778224, LOC107778833, LOC107780637, LOC107780853, LOC107786403, LOC107786683, LOC107790691, LOC107791657, LOC107796724, LOC107797213, LOC107797730, LOC107797864, LOC107802612, LOC107802986, LOC107807723, LOC107809584, LOC107809585, LOC107811420, LOC107817389, LOC107817880, LOC107820472, LOC107820816, LOC107824247
MADS SRF-like, and MADS: LOC107765071, LOC107775534, LOC107778224, LOC107778833, LOC107780853, LOC107786403, LOC107796724, LOC107797213, LOC107797730, LOC107797864, LOC107802612, LOC107802986, LOC107807723, LOC107809584, LOC107809585, LOC107811420, LOC107817389, LOC107820472, LOC107820816
Mixed, incl. MADS SRF-like, and Pollen maturation: LOC107765071, LOC107775534, LOC107778224, LOC107780853, LOC107786403, LOC107797864, LOC107807723, LOC107809585, LOC107811420, LOC107820472, LOC107820816
Mixed, incl. MADS SRF-like, and Pollen maturation: LOC107778224, LOC107780853, LOC107807723, LOC107811420, LOC107820472, LOC107820816
Mixed, incl. mRNA 3-end processing by stem-loop binding and cleavage, and RNA polymerase II subunit A: LOC107766765, LOC107767638, LOC107786850, LOC107787003, LOC107793580, LOC107795733, LOC107806979, LOC107813173, LOC107816413, LOC107822792, LOC107823222, LOC107824187
MADS SRF-like, and K-box region: LOC107778833, LOC107796724, LOC107797730, LOC107802612, LOC107809584
Mixed, incl. mRNA 3-end processing by stem-loop binding and cleavage, and RNA polymerase II subunit A: LOC107766765, LOC107786850, LOC107787003, LOC107793580, LOC107806979, LOC107816413, LOC107823222
MADS SRF-like, and Megasporocyte nucleus: LOC107767389, LOC107780637, LOC107786683, LOC107790691, LOC107817880
Transcription factor, MADS-box: LOC107762718, LOC107762873, LOC107772874, LOC107781806, LOC107798702, LOC107816025
Floral meristem determinacy, and MADS MEF2-like: LOC107761984, LOC107762719, LOC107764452, LOC107776641, LOC107811079, LOC107828933, LOC107830580
MADS MEF2-like, and Floricaula/leafy protein: LOC107772110, SPL4, NtabSPL3b, LOC107761813, LOC107762217, LOC107764357, LOC107764740, LOC107766579, LOC107767794, LOC107773933, LOC107774027, LOC107774346, LOC107775924, LOC107776156, LOC107777063, LOC107781306, LOC107789627, LOC107789626, LOC107793246, LOC107794002, LOC107803851, LOC107804719, LOC107809546, LOC107809739, LOC107811598, LOC107812002, LOC107812878, LOC107814075, LOC107816890, LOC107817143, LOC107818776, LOC107818774, LOC107819486, LOC107821033, LOC107822738, LOC107826210, LOC107826782, FT1, FT4, FL1, LOC107802634, LOC107788363, NAP1-2, SEP3, CO
MADS MEF2-like: LOC107772110, LOC107764357, LOC107764740, LOC107766579, LOC107767794, LOC107773933, LOC107776156, LOC107777063, LOC107781306, LOC107789627, LOC107789626, LOC107793246, LOC107794002, LOC107803851, LOC107804719, LOC107809546, LOC107811598, LOC107816890, LOC107818774, LOC107819486, LOC107821033, LOC107802634
MADS MEF2-like: LOC107772110, LOC107764357, LOC107764740, LOC107766579, LOC107767794, LOC107773933, LOC107777063, LOC107781306, LOC107789627, LOC107789626, LOC107793246, LOC107794002, LOC107803851, LOC107811598, LOC107816890, LOC107819486, LOC107802634
Specification of stamen identity, and Transcription factor, K-box: LOC107772110, LOC107764357, LOC107766579, LOC107773933, LOC107777063, LOC107793246, LOC107794002, LOC107803851, LOC107811598, LOC107816890, LOC107802634
Specification of stamen identity, and Transcription factor, K-box: LOC107764357, LOC107766579, LOC107793246, LOC107803851, LOC107811598, LOC107802634
Phosphatidylethanolamine binding, and Transcription factor, K-box: LOC107776156, LOC107804719, LOC107809546, LOC107818774, LOC107821033
Floricaula/leafy protein, and Transcription factor, K-box: SPL4, NtabSPL3b, LOC107761813, LOC107762217, LOC107774027, LOC107774346, LOC107775924, LOC107809739, LOC107812002, LOC107812878, LOC107817143, LOC107818776, LOC107822738, FT1, FT4, FL1, LOC107788363, NAP1-2, SEP3, CO
Mixed, incl. Floricaula/leafy protein, and Style development: SPL4, LOC107761813, LOC107774027, LOC107774346, LOC107812002, LOC107812878, LOC107818776, LOC107822738, FT4, LOC107788363, SEP3, CO
Mixed, incl. DNA Binding Domain (C-terminal) Leafy/Floricaula, and Phosphatidylethanolamine binding: SPL4, LOC107774027, LOC107818776, LOC107822738, FT4, CO
Mixed, incl. Floricaula/leafy protein, and Style development: LOC107761813, LOC107774346, LOC107812878, LOC107788363, SEP3
Mixed, incl. DNA Binding Domain (C-terminal) Leafy/Floricaula, and Squamosa promoter-binding protein: NtabSPL3b, LOC107809739, LOC107817143, FL1, NAP1-2
MADS MEF2-like: LOC107768695, LOC107787513, LOC107788518, LOC107797082, LOC107809586, LOC107832036
MADS MEF2-like: LOC107760871, LOC107764781, LOC107787514, LOC107803425, LOC107816780
MADS SRF-like, and MADS: LOC107759014, LOC107761961, LOC107796289, LOC107808609, LOC107809036, LOC107823628
Mixed, incl. Sulphate anion transporter, conserved site, and Pollen maturation: LOC107766288, LOC107768988, LOC107769001, LOC107770852, LOC107771514, LOC107774551, LOC107777875, LOC107778759, LOC107779328, LOC107780248, LOC107780257, LOC107792166, LOC107793463, LOC107794830, LOC107800596, LOC107806091, LOC107810671, LOC107831116
Mixed, incl. Sulphate anion transporter, conserved site, and Pollen maturation: LOC107766288, LOC107768988, LOC107769001, LOC107771514, LOC107774551, LOC107777875, LOC107778759, LOC107780248, LOC107792166, LOC107793463, LOC107794830, LOC107806091, LOC107810671
Mixed, incl. Pollen maturation, and Sulphate anion transporter, conserved site: LOC107768988, LOC107769001, LOC107771514, LOC107778759, LOC107792166, LOC107806091, LOC107810671
Sulfate permease family, and Plant peroxidase: LOC107766288, LOC107777875, LOC107780248, LOC107793463, LOC107794830
Mixed, incl. Ribonuclease J, domain 2, and Protein suppressor of sable-like: LOC107766678, LOC107780662, LOC107797349, LOC107805435, LOC107814452
